One subsystem of 1234680.3 (emmamglass/ProbioticsAndWomensHealth), a genome-scale metabolic model of Streptococcus rubneri: 68 reactions and 68 genes.
The model file names no subsystems; reactions are grouped by the subsystem or pathway that their identifiers have in BiGG, VMH, KEGG or MetaCyc, so a group may be only a fragment of its pathway.
Gene identifiers with a prefix, such as satk:SA2016_0839, appear to be sequence matches in KEGG and can belong to other species.

- APS + ATP -> Sulfate + AppppA + H+ in the cytosol. APS:ATP adenylyltransferase (EC 2.7.7.53), encoded by satk:SA2016_0839.
- H2O + AppppA <-> 2 ADP in the cytosol. Bis(5'-Nucleosyl)-Tetraphosphatase (Symmetrical) (EC 3.6.1.41), encoded by cbw:RR42_m3228.
- ATP + ADP -> Phosphate + H+ + AppppA in the cytosol. ADP:ATP adenylyltransferase (EC 2.7.7.53), encoded by satk:SA2016_0839.
- Guanine + deoxyribose-1-phosphate -> Deoxyguanosine + Phosphate in the cytosol. Deoxyguanosine:orthophosphate ribosyltransferase (EC 2.4.2.1, 2.4.2.4), encoded by stra:ATM98_02045 or stra:ATM98_02035.
- HYXN + deoxyribose-1-phosphate -> Deoxyinosine + Phosphate in the cytosol. Deoxyinosine:orthophosphate ribosyltransferase (EC 2.4.2.1, 2.4.2.4), encoded by stra:ATM98_02045 or stra:ATM98_02035.
- H2O + H+ + Deoxyadenosine <-> NH3 + Deoxyinosine in the cytosol. Deoxyadenosine Aminohydrolase (EC 3.5.4.4), encoded by ski:D7D50_08730.
- GDP + trdrd <-> dGDP + H2O + trdox in the cytosol. 2'-Deoxyguanosine 5'-diphosphate:oxidized-thioredoxin (EC 1.17.4.1), encoded by scp:HMPREF0833_10198 or abi:Aboo_1160 or stra:ATM98_01090 or jpo:G7058_09485 or rmg:Rhom172_0426.
- Phosphoenolpyruvate + H+ + dGDP <-> dGTP + Pyruvate in the cytosol. dATP:pyruvate O2-phosphotransferase (EC 2.7.1.40), encoded by stra:ATM98_01360.
- GDP + Phosphoenolpyruvate + H+ <-> Pyruvate + GTP in the cytosol. GTP:pyruvate 2-O-phosphotransferase (EC 2.7.1.40), encoded by stra:ATM98_01360.
- Phosphoenolpyruvate + H+ + dADP <-> dATP + Pyruvate in the cytosol. dATP:pyruvate 2-O-phosphotransferase (EC 2.7.1.40), encoded by stra:ATM98_01360.
- H2O + dGTP -> dGMP + PPi + 2 H+ in the cytosol. 2'-Deoxyguanosine 5'-triphosphate diphosphohydrolase (EC 3.6.1.-, 3.6.1.19), encoded by sig:N596_04985 or htq:FRZ44_51300 or ntr:B0W44_04475.
- H2O + dGMP -> Phosphate + Deoxyguanosine in the cytosol. 2'-Deoxyguanosine 5'-monophosphate phosphohydrolase (EC 3.1.3.5), encoded by scf:Spaf_1712 or bana:BARAN1_0251 or ski:D7D50_06130.
- ATP + H+ + dGMP <-> ADP + dGDP in the cytosol. Dgmp Phosphotransferase (EC 2.7.4.12, 2.7.4.8), encoded by sig:N596_09640.
- ADP + trdrd <-> dADP + H2O + trdox in the cytosol. 2'-Deoxyadenosine 5'-diphosphate:oxidized-thioredoxin (EC 1.17.4.1), encoded by scp:HMPREF0833_10198 or abi:Aboo_1160 or stra:ATM98_01090 or jpo:G7058_09485 or rmg:Rhom172_0426.
- ATP + H+ + dAMP <-> ADP + dADP in the cytosol. Atp:Damp Phosphotransferase (EC 2.7.4.11, 2.7.4.3), encoded by stra:ATM98_07670.
- ATP + GTP <-> Guanosine 5'-triphosphate,3'-diphosphate + AMP + 2 H+ in the cytosol. Gtp Diphosphokinase (EC 2.7.6.5), encoded by sig:N596_08640 or ski:D7D50_08165.
- H2O + Guanosine 5'-triphosphate,3'-diphosphate -> Phosphate + H+ + Guanosine 3',5'-bis(diphosphate) in the cytosol. Guanosine-5'-Triphosphate,3'-Diphosphate Pyrophosphatase (EC 3.6.1.11, 3.6.1.40), encoded by tav:G4V39_10830.
- Guanosine 3',5'-bis(diphosphate) + H2O -> PPi + GDP in the cytosol. Guanosine-3',5'-bis(diphosphate) 3'-pyrophosphohydrolase (EC 3.1.7.2), encoded by sig:N596_08640.
- PRPP + XAN -> PPi + H+ + XMP in the cytosol. Xmp:Pyrophosphate Phosphoribosyltransferase (EC 2.4.2.22, 2.4.2.8), encoded by sip:N597_04350 or lci:LCK_01705 or sig:N596_07285.
- NH3 + XMP + ATP -> GMP + PPi + AMP + 3 H+ in the cytosol. Gmp Synthetase (EC 6.3.4.1, 6.3.5.2), encoded by ski:D7D50_07920.
- NADPH + 2 H+ + GMP -> NADP + NH3 + IMP in the cytosol. Inosine-5'-Phosphate:Nadp+ Oxidoreductase (Aminating) (EC 1.6.6.8, 1.7.1.7), encoded by stra:ATM98_02580.
- IMP + H2O + NAD <-> NADH + H+ + XMP in the cytosol. IMP dehydrogenase (EC 1.1.1.205), encoded by nsa:Nitsa_1549 or stra:ATM98_06870 or bfr:BF4075.
- H2O + ATP + L-Glutamine + XMP -> PPi + AMP + L-Glutamate + 3 H+ + GMP in the cytosol. GMP synthase (EC 6.3.5.2), encoded by ski:D7D50_07920.
- H2O + GMP <-> Phosphate + Guanosine in the cytosol. 5'-AMP nucleotidase (EC 3.1.3.5), encoded by scf:Spaf_1712 or bana:BARAN1_0251 or ski:D7D50_06130.
- ATP + H+ + GMP <-> ADP + GDP in the cytosol. Guanylate Kinase (EC 2.7.4.8), encoded by sig:N596_09640.
- H2O + XMP -> Phosphate + Xanthosine in the cytosol. Xanthosine 5'-Phosphate Phosphohydrolase (EC 3.1.3.5), encoded by scf:Spaf_1712 or bana:BARAN1_0251 or ski:D7D50_06130.
- H2O + IMP <-> Phosphate + Inosine in the cytosol. 5'-AMP nucleotidase (EC 3.1.3.5, 3.1.3.99), encoded by scf:Spaf_1712 or bana:BARAN1_0251 or ski:D7D50_06130.
- H2O + H+ + Adenosine <-> NH3 + Inosine in the cytosol. Adenosine Deaminase (EC 3.5.4.4), encoded by ski:D7D50_08730.
- GTP + L-Aspartate + IMP -> Adenylosuccinate + Phosphate + GDP + 2 H+ in the cytosol. ADENYLOSUCCINATE-SYNTHASE-RXN (EC 6.3.4.4), encoded by scf:Spaf_1973.
- Adenylosuccinate <-> AMP + Fumarate in the cytosol. 6-N-(1,2-dicarboxyethyl)AMP AMP-lyase (EC 4.3.2.2), encoded by sip:N597_09445.
- SAICAR <-> Fumarate + AICAR in the cytosol. 6-N-(1,2-Dicarboxyethyl)Amp Amp-Lyase (EC 4.3.2.2), encoded by sip:N597_09445.
- 10-Formyltetrahydrofolate + AICAR <-> FAICAR + Tetrahydrofolate in the cytosol. 10-Formyltetrahydrofolate:5'-phosphoribosyl-5-amino-4- (EC 2.1.2.3), encoded by ski:D7D50_02860.
- 10-Formyltetrahydrofolate + GAR <-> H+ + Tetrahydrofolate + N-Formyl-GAR in the cytosol. Phosphoribosylglycinamide Formyltransferase (EC 2.1.2.2), encoded by sip:N597_09410.
- N-Formyl-GAR + H2O + ATP + L-Glutamine -> 5'-Phosphoribosylformylglycinamidine + ADP + Phosphate + L-Glutamate + H+ in the cytosol. Phosphoribosylformylglycinamidine Synthase (EC 6.3.5.3), encoded by scp:HMPREF0833_11504.
- ATP + 5'-Phosphoribosylformylglycinamidine <-> ADP + Phosphate + H+ + AIR in the cytosol. Phosphoribosylformylglycinamidine Cyclo-Ligase (EC 6.3.3.1), encoded by bpro:PMF13cell1_05378 or scf:Spaf_0032.
- AIR + ATP + H2CO3 -> 5-phosphoribosyl-5-carboxyaminoimidazole + ADP + Phosphate + 2 H+ in the cytosol. 5-Amino-1-(5-Phospho-D-Ribosyl)Imidazole:Carbon-Dioxide Ligase (Adp-Forming) (EC 6.3.4.18), encoded by sip:N597_09435.
- FAICAR -> H2O + IMP in the cytosol. IMP 1,2-hydrolase (decyclizing) (EC 2.1.2.3, 3.5.4.10), encoded by ski:D7D50_02860.
- PRPP + Guanine -> PPi + H+ + GMP in the cytosol. Diphosphate 5-Phospho-Alpha-D-Ribosyltransferase (EC 2.4.2.22, 2.4.2.7, 2.4.2.8), encoded by sip:N597_04350 or lci:LCK_01705 or sig:N596_01700 or sig:N596_07285 or syf:Synpcc7942_2454.
- PPi + APS -> ATP + Sulfate in the cytosol. Sulfate Adenylyltransferase (EC 2.7.7.4), encoded by gur:Gura_3828 or fer:FNB15_04195 or rpe:RPE_1761 or cfm:BJL90_12025 or bob:GN304_01215 or bvl:BF3285c1_0489.
- ATP + APS <-> 3-phosphoadenylylsulfate + ADP + H+ in the cytosol. Adenylylsulfate Kinase (EC 2.7.1.25), encoded by gur:Gura_3828 or fer:FNB15_04195 or rpe:RPE_1761 or cfm:BJL90_12025 or bob:GN304_01215 or bvl:BF3285c1_0489.
- H2O + ATP -> ADP + Phosphate + H+ in the cytosol. 3.6.4.9-RXN (EC 3.6.1.15, 3.6.1.3, 3.6.1.5), encoded by saf:SULAZ_1426 or gfo:GFO_1184 or mmaa:FR932_17670 or chih:GWR21_00355 or sig:N596_03645 or dvl:Dvul_0060.
- 5'-Phosphoribosyl-4-carboxy-5-aminoimidazole + ATP + L-Aspartate -> SAICAR + ADP + Phosphate + 2 H+ in the cytosol. Phosphoribosylaminoimidazole-Succinocarboxamide Synthetase (EC 6.3.2.6), encoded by stra:ATM98_07160.
- dITP + H2O -> dIMP + PPi + 2 H+ in the cytosol. 2'-Deoxyinosine-5'-triphosphate pyrophosphohydrolase (EC 3.6.1.-, 3.6.1.19), encoded by sig:N596_04985 or htq:FRZ44_51300 or ntr:B0W44_04475.
- XTP + H2O -> PPi + 2 H+ + XMP in the cytosol. XTP pyrophosphohydrolase (EC 3.6.1.-, 3.6.1.19, 3.6.1.66), encoded by sig:N596_04985 or htq:FRZ44_51300 or ntr:B0W44_04475.
- H2O + GTP -> PPi + 2 H+ + GMP in the cytosol. GTP diphosphohydrolase (diphosphate-forming) (EC 3.6.1.19, 3.6.1.8), encoded by sig:N596_04985 or htq:FRZ44_51300 or ntr:B0W44_04475.
- H2O + ITP -> PPi + 2 H+ + IMP in the cytosol. Inosine 5'-triphosphate pyrophosphohydrolase (EC 3.6.1.-, 3.6.1.19, 3.6.1.8), encoded by sig:N596_04985 or htq:FRZ44_51300 or ntr:B0W44_04475.
- ADPribose + H2O -> AMP + 2 H+ + ribose-5-phosphate in the cytosol. Adp-Ribose Pyrophosphatase (EC 3.6.1.-, 3.6.1.13, 3.6.1.21), encoded by asac:ATHSA_1677 or sig:N596_00675 or pvo:PVOR_12075.
- H2O + L-Glutamine + PRPP -> 5-Phosphoribosylamine + PPi + L-Glutamate + H+ in the cytosol. Glutamine Ribosylpyrophosphate 5-Phosphate Amidotransferase (EC 2.4.2.14), encoded by sip:N597_09400.
- ATP + Glycine + 5-Phosphoribosylamine -> GAR + ADP + Phosphate + H+ in the cytosol. Phosphoribosylglycinamide Synthetase (EC 6.3.4.13), encoded by strs:SSAL8618_00250.
- 5-Amino-4-imidazolecarboxyamide + PRPP -> AICAR + PPi + H+ in the cytosol. 1-(5'-Phosphoribosyl)-5-Amino-4-Imidazolecarboxamide:Pyrophosphate Phosphoribosyltransferase (EC 2.4.2.7), encoded by sig:N596_01700 or syf:Synpcc7942_2454.
- ATP -> cAMP + PPi + H+ in the cytosol. Adenylate Cyclase, Nucleus (EC 4.6.1.1), encoded by lbo:LBWT_16550 or dfl:DFE_0830 or mym:A176_002353 or lfs:HFV01_24045 or ter:Tery_3412 or bof:FQV39_14950 or aba:Acid345_2395 or lfs:HFV01_26090.
- GTP -> cGMP + PPi + H+ in the cytosol. Guanylate Cyclase, Nucleus (EC 4.6.1.1, 4.6.1.2), encoded by lbo:LBWT_16550 or dfl:DFE_0830 or mym:A176_002353 or lfs:HFV01_24045 or ter:Tery_3412 or bof:FQV39_14950 or aba:Acid345_2395 or lfs:HFV01_26090.
- 5'-Phosphoribosyl-4-carboxy-5-aminoimidazole -> 5-phosphoribosyl-5-carboxyaminoimidazole + H+ in the cytosol. 5-carboxyamino-1-(5-phospho-D-ribosyl)imidazole carboxymutase (EC 5.4.99.18), encoded by ski:D7D50_02845.
- H2O + AMP -> Phosphate + Adenosine in the cytosol. 5'-Nucleotidase (EC 3.1.3.5), encoded by scf:Spaf_1712 or bana:BARAN1_0251 or ski:D7D50_06130.
- Adenosine + Phosphate <-> Adenine + Ribose 1-phosphate in the cytosol. Purine Nucleoside Phosphorylase (EC 2.4.2.1), encoded by stra:ATM98_02045 or stra:ATM98_02035.
- Adenine + deoxyribose-1-phosphate -> Deoxyadenosine + Phosphate in the cytosol. Deoxyadenosine:orthophosphate ribosyltransferase (EC 2.4.2.1), encoded by stra:ATM98_02045 or stra:ATM98_02035.
- PRPP + Adenine -> PPi + AMP + H+ in the cytosol. ADENPRIBOSYLTRAN-RXN (EC 2.4.2.7, 2.4.2.8), encoded by sig:N596_01700 or sig:N596_07285 or syf:Synpcc7942_2454.
- HYXN + Ribose 1-phosphate -> Inosine + Phosphate in the cytosol. Inosine:Phosphate Alpha-D-Ribosyltransferase (EC 2.4.2.1, 2.4.2.15), encoded by stra:ATM98_02045 or stra:ATM98_02035.
- XAN + Ribose 1-phosphate -> Xanthosine + Phosphate in the cytosol. Xanthosine:Orthophosphate Ribosyltransferase (EC 2.4.2.-, 2.4.2.1), encoded by stra:ATM98_02045 or stra:ATM98_02035.
- Guanine + Ribose 1-phosphate -> Guanosine + Phosphate in the cytosol. Purine Nucleoside Phosphorylase (EC 2.4.2.1, 2.4.2.15), encoded by stra:ATM98_02045 or stra:ATM98_02035.
- dAMP + H2O -> Phosphate + Deoxyadenosine in the cytosol. 2'-Deoxyadenosine 5'-monophosphate phosphohydrolase (EC 3.1.3.5), encoded by scf:Spaf_1712 or bana:BARAN1_0251 or ski:D7D50_06130.
- ADP + 2 H+ + Carbamoylphosphate -> ATP + CO2 + NH3 in the cytosol. ATP:carbamate phosphotransferase (EC 2.7.2.2), encoded by sig:N596_00925.
- 2',3'-Cyclic GMP + H2O <-> Gp + H+ in the cytosol. 2',3'-Cyclic GMP 3'-nucleotidohydrolase (EC 3.1.4.16), encoded by ski:D7D50_06130.
- H2O + Gp -> Phosphate + Guanosine in the cytosol. 3'-nucleotidase (GMP) (EC 3.1.3.6), encoded by ski:D7D50_06130.
- 2',3'-Cyclic AMP + H2O <-> 3'-AMP + H+ in the cytosol. 2',3'-Cyclic AMP 3'-nucleotidohydrolase (EC 3.1.4.16), encoded by ski:D7D50_06130.
- H2O + 3'-AMP -> Phosphate + Adenosine in the cytosol. 3'-Adenosine monophosphate phosphohydrolase (EC 3.1.3.6), encoded by ski:D7D50_06130.
- PRPP + HYXN -> PPi + H+ + IMP in the cytosol. Hypoxanthine Phosphoribosyltransferase (EC 2.4.2.8), encoded by sig:N596_07285.
- ATP + AMP + H+ <-> 2 ADP in the cytosol. Adenylokinase (EC 2.7.4.3), encoded by stra:ATM98_07670.

Subsystem: Purine metabolism